Organism: Rhizopus azygosporus. Proteins placed by automatic annotation (unreviewed entries).

Sub-pathway: NAD(+) from nicotinamide D-ribonucleotide
Step 1 of 1: nicotinamide-nucleotide adenylyltransferase (EC 2.7.7.1). Genes: CU097_009743 (A0A367JX23)
  beta-nicotinamide D-ribonucleotide + ATP + H(+) = diphosphate + NAD(+) [RHEA:21360]

Sub-pathway: nicotinate D-ribonucleotide from nicotinate
Step 1 of 1: nicotinate phosphoribosyltransferase (EC 6.3.4.21). Genes: NPT1_1 (CU097_001939, A0A367IJT1), NPT1_2 (CU097_012229, A0A367JIF7)
  5-phospho-alpha-D-ribose 1-diphosphate + nicotinate + ATP + H2O = nicotinate beta-D-ribonucleotide + ADP + phosphate + diphosphate [RHEA:36163]

Sub-pathway: quinolinate from L-kynurenine
Step 1 of 3: kynurenine 3-monooxygenase (EC 1.14.13.9). Genes: BNA4 (CU097_004977, A0A367IZB0), BNA4 (CU097_010325, A0A367KHC1)
  L-kynurenine + NADPH + O2 + H(+) = 3-hydroxy-L-kynurenine + NADP(+) + H2O [RHEA:20545]
Step 3 of 3: 3-hydroxyanthranilate 3,4-dioxygenase (EC 1.13.11.6). Genes: BNA1_1 (CU097_011009, A0A367K4H6), BNA1_2 (CU097_015429, A0A367KBJ2)
  3-hydroxyanthranilate + O2 = (2Z,4Z)-2-amino-3-carboxymuconate 6-semialdehyde [RHEA:17953]

Sub-pathway: nicotinate D-ribonucleotide from quinolinate
Step 1 of 1: nicotinate-nucleotide diphosphorylase (carboxylating) (EC 2.4.2.19). Genes: CU097_001581 (A0A367IPY2)
  nicotinate beta-D-ribonucleotide + CO2 + diphosphate = quinolinate + 5-phospho-alpha-D-ribose 1-diphosphate + 2 H(+) [RHEA:12733]

Sub-pathway: deamido-NAD(+) from nicotinate D-ribonucleotide
Step 1 of 1: nicotinate-nucleotide adenylyltransferase (EC 2.7.7.18); nicotinamide-nucleotide adenylyltransferase (EC 2.7.7.1). Genes: NMA2_1 (CU097_004786, A0A367JB40), NMA1 (CU097_013128, A0A367JQJ3), NMA2_2 (CU097_015243, A0A367K8Q7)
  nicotinate beta-D-ribonucleotide + ATP + H(+) = deamido-NAD(+) + diphosphate [RHEA:22860]
  beta-nicotinamide D-ribonucleotide + ATP + H(+) = diphosphate + NAD(+) [RHEA:21360]

Sub-pathway: NAD(+) from deamido-NAD(+) (L-Gln route)
Step 1 of 1: NAD(+) synthase (glutamine-hydrolyzing) (EC 6.3.5.1). Genes: QNS1 (CU097_001642, A0A367J3C3)
  deamido-NAD(+) + L-glutamine + ATP + H2O = L-glutamate + AMP + diphosphate + NAD(+) + H(+) [RHEA:24384]

Pathway: NAD(+) biosynthesis (cofactor biosynthesis) in Rhizopus azygosporus.
